Organism: Lotus japonicus
Source: MapMan bin assignment (MapMan store resource 543)

Component (1):
lotjagi6g1v0235200

Component (1):
lotjagi5g1v0187000

MapMan bin: DNA damage response > nonhomologous end-joining (NHEJ) repair > LIG4-XRCC4 ligase complex
Identifier: 14.4.3
Parent bin: DNA damage response > nonhomologous end-joining (NHEJ) repair
Child terms with annotated genes: DNA damage response > nonhomologous end-joining (NHEJ) repair > LIG4-XRCC4 ligase complex > DNA ligase component LIG4 (1); DNA damage response > nonhomologous end-joining (NHEJ) repair > LIG4-XRCC4 ligase complex > component XRCC4 (1)
